One subsystem of EMBL GEMs Desulfomonile tiedjei DSM 6799, a genome-scale metabolic model of Desulfomonile tiedjei DSM 6799: 12 reactions and 29 genes.
The model file names no subsystems; reactions are grouped by the subsystem or pathway that their identifiers have in BiGG, VMH, KEGG or MetaCyc, so a group may be only a fragment of its pathway.

1. Calcium transport via ABC system, EC 3.6.3.8
   ATP [cytosol] + H2O [cytosol] + Calcium [extracellular space] => ADP [cytosol] + Calcium [cytosol] + H+ [cytosol] + Phosphate [cytosol]
   Genes: WP_014808942.1

2. Cytochrome oxidase bo3 (ubiquinol-8: 2.5 protons)
   2.5 H+ [cytosol] + 0.5 O2 [cytosol] + Ubiquinol-8 [cytosol] => H2O [cytosol] + Ubiquinone-8 [cytosol] + 2.5 H+ [extracellular space]
   Genes: WP_014809776.1 and WP_014809777.1 and WP_014809778.1 and WP_014809779.1

3. Cytochrome oxidase bo3 (ubiquinol-8: 4 protons) (periplasm)
   4 H+ [cytosol] + 0.5 O2 [cytosol] + Ubiquinol-8 [cytosol] => H2O [cytosol] + Ubiquinone-8 [cytosol] + 4 H+ [periplasm]
   Genes: WP_014809776.1 and WP_014809777.1 and WP_014809778.1 and WP_014809779.1

4. Formate dehydrogenase (quinone-8: 2 protons), EC 1.2.2.1
   Formate [cytosol] + 3 H+ [cytosol] + Ubiquinone-8 [cytosol] => CO2 [cytosol] + Ubiquinol-8 [cytosol] + 2 H+ [extracellular space]
   Genes: WP_014809249.1

5. L-Lactate dehydrogenase (ubiquinone), EC 1.1.2.3
   L-Lactate + Ubiquinone-8 => Pyruvate + Ubiquinol-8  (cytosol)
   Genes: WP_014810154.1 and WP_014810155.1 and WP_083846735.1

6. L-Lactate dehydrogenase (menaquinone), EC 1.1.2.3
   L-Lactate + Menaquinone 8 => Menaquinol 8 + Pyruvate  (cytosol)
   Genes: WP_014810154.1 and WP_014810155.1 and WP_083846735.1

7. NADH dehydrogenase (ubiquinone-8 & 3 protons) (periplasm), EC 1.6.5.3
   4 H+ [cytosol] + NADH [cytosol] + Ubiquinone-8 [cytosol] => NAD+ [cytosol] + Ubiquinol-8 [cytosol] + 3 H+ [periplasm]
   Genes: WP_014812477.1 and WP_014812478.1 and WP_014812479.1 and WP_014812481.1 and WP_014812482.1 and WP_014812484.1 and WP_014812485.1 and WP_014812486.1 and WP_014812487.1 and WP_014812488.1 and WP_014812489.1 and WP_041287542.1 and WP_041287543.1

8. NADPH Quinone Reductase (Ubiquinone-8)
   H+ + NADPH + Ubiquinone-8 => NADP+ + Ubiquinol-8  (cytosol)
   Genes: WP_014810825.1

9. NADPH Quinone Reductase (Menaquinone-8)
   H+ + Menaquinone 8 + NADPH => Menaquinol 8 + NADP+  (cytosol)
   Genes: WP_014810736.1 and WP_014810737.1

10. QRr
   H+ + NADPH + Ubiquinone => NADP+ + Ubiquinol  (cytosol)
   Genes: WP_014810825.1

11. Trimethylamine N-oxide reductase (demethylmenaquinol 8)
   2-Demethylmenaquinol 8 [cytosol] + H+ [extracellular space] + Trimethylamine N-oxide [extracellular space] => 2-Demethylmenaquinone 8 [cytosol] + H2O [extracellular space] + Trimethylamine [extracellular space]

12. Thioredoxin reductase (NADPH), EC 1.8.1.9
   H+ + NADPH + Oxidized thioredoxin => NADP+ + Reduced thioredoxin  (cytosol)
   Genes: WP_014809521.1 or WP_014812134.1 or WP_014812135.1 or WP_014813081.1

Genes: WP_014808942.1, WP_014809776.1, WP_014809777.1, WP_014809778.1, WP_014809779.1, WP_014809249.1, WP_014810154.1, WP_014810155.1, WP_083846735.1, WP_014812477.1, WP_014812478.1, WP_014812479.1, WP_014812481.1, WP_014812482.1, WP_014812484.1, WP_014812485.1, WP_014812486.1, WP_014812487.1, WP_014812488.1, WP_014812489.1, WP_041287542.1, WP_041287543.1, WP_014810825.1, WP_014810736.1, WP_014810737.1, WP_014809521.1, WP_014812134.1, WP_014812135.1, WP_014813081.1

Subsystem: Oxidative Phosphorylation